Pathway: alpha-Linolenic acid metabolism - Polymorphospora rubra
KEGG pathway pry00592
Organism: Polymorphospora rubra (Prokaryotes > Bacteria > Actinomycetota > Polymorphospora)
The steps and any description are KEGG's general ones. This genome's genes are matched to them by orthology.
Class: Metabolism > Lipid metabolism

Reactions
3-Oxo-OPC8-CoA => OPC6-CoA. OPC6-CoA + Acetyl-CoA <=> CoA + 3-Oxo-OPC8-CoA (R07891, EC 2.3.1.16). Catalysed by acetyl-CoA acyltransferase: fadA_1 (Prubr_26260), fadA_2 (Prubr_42220), Prubr_43130.
3-Oxo-OPC6-CoA => OPC4-CoA. OPC4-CoA + Acetyl-CoA <=> CoA + 3-Oxo-OPC6-CoA (R07895, EC 2.3.1.16). Catalysed by acetyl-CoA acyltransferase: fadA_1, fadA_2, Prubr_43130.
3-Oxo-OPC4-CoA => (+)-7-Isojasmonic acid CoA. (+)-7-Isojasmonic acid CoA + Acetyl-CoA <=> CoA + 3-Oxo-OPC4-CoA (R07899, EC 2.3.1.16). Catalysed by acetyl-CoA acyltransferase: fadA_1, fadA_2, Prubr_43130.

Compounds on the reference map, across all species
Phosphatidylcholine; (9S,13S,15Z)-12-Oxophyto-10,15-dienoate; (9Z,15Z)-(13S)-12,13-Epoxyoctadeca-9,11,15-trienoic acid; (9S,13S,15Z)-12-Oxo-10,11-dihydrophyto-15-enoate; 13(S)-HPOT; (9Z,12Z,15Z)-Octadecatrienoic acid; (-)-Jasmonic acid; 3-Hexenol; Methyl jasmonate; Stearidonic acid; Traumatic acid; Traumatin; 3-Hexenal; 12-Oxo-9(Z)-dodecenoic acid; 13(S)-HOT; (+)-7-Isojasmonic acid; (+)-7-Isomethyljasmonate; Etherolenic acid; Colnelenic acid; 9(S)-HPOT; 9-Oxononanoic acid; 3,6-Nonadienal; 9,10-EOT; 10-OPDA; 9(S)-HOT; OPC8-CoA; trans-2-Enoyl-OPC8-CoA; 3-Oxo-OPC8-CoA; OPC6-CoA; trans-2-Enoyl-OPC6-CoA; 3-Oxo-OPC6-CoA; OPC4-CoA; trans-2-Enoyl-OPC4-CoA; 3-Oxo-OPC4-CoA; (+)-7-Isojasmonic acid CoA; 2(R)-HPOT; 2(R)-HOT; Heptadecatrienal; Norlinolenic acid; Volicitin; 17-Hydroxylinolenic acid; (3Z)-Hex-3-en-1-yl acetate; 9-Hydroxy-12-oxo-10(E),15(Z)-octadecadienoic acid; 9-Hydroxy-12-oxo-15(Z)-octadecenoic acid
